Reactions with no subsystem in Lactobacillus iners ATCC 55195
Subsystem of AGORA2 Lactobacillus iners ATCC 55195, a genome-scale metabolic model of Lactobacillus iners ATCC 55195, version 2.01. It holds 1 reaction.

1. bio1
   0.0030965 10-Formyltetrahydrofolate + 0.0030965 2-Demethylmenaquinone 8 + 0.0030965 5-Methyltetrahydrofolate + 0.0030965 acyl carrier protein + 0.025011 Peptidoglycan polymer (n subunits) + 0.0030965 Adenosylcobalamin + 0.42793 L-alanine + 0.0030965 S-Adenosyl-L-methionine + 0.2467 L-arginine + 0.20083 L-asparagine + 0.20083 L-aspartate + 40.1102 ATP + 0.0030965 calcium(2+) + 0.0030965 Chloride + 0.010648 cardiolipin (tetraoctadecanoyl, n-C18:0) + 0.010648 cardiolipin (14-methyl-hexadecanoyl, anteiso-C17) + 0.010648 cardiolipin (15-methyl-hexadecanoyl, iso-C17) + 0.0030965 CoA + 0.0030965 Co2+ + 0.084104 CTP + 0.0030965 Cu2+ + 0.076147 L-cysteine + 0.021279 dATP + 0.010768 dCTP + 0.010768 dGTP + DNA replication + 0.021279 dTTP + 0.0030965 FAD + 0.0030965 Fe2+ + 0.0030965 Fe3+ + 0.21909 L-glutamine + 0.21909 L-glutamate + 0.50987 Glycine + 0.001806 glycerol teichoic acid (n=45), linked, unsubstituted + 0.001806 glycerol teichoic acid (n=45), linked, D-ala substituted + 0.001806 glycerol teichoic acid (n=45), linked, glucose substituted + 0.0030965 Reduced glutathione + 0.13541 GTP + 35.5403 H2O + 0.079264 L-histidine + 0.2418 L-isoleucine + 0.0030965 potassium + 0.37539 L-leucine + 0.28544 L-lysine + 0.1278 L-methionine + 0.0030965 magnesium + 0.0030965 Mn2+ + 0.0030965 Menaquinone 8 + 0.0030965 NAD+ + 0.0030965 NADP+ + 0.010648 phosphatidylethanolamine (dioctadecanoyl, n-C18:0) + 0.010648 Phosphatidylethanolamine (14-methyl-hexadecanoyl, anteiso-C17) + 0.010648 Phosphatidylethanolamine (15-methyl-hexadecanoyl, iso-C17) + 0.010648 Phosphatidylglycerol (dioctadecanoyl, n-C18:0) + 0.010648 Phosphatidylglycerol (14-methyl-hexadecanoyl, anteiso-C17) + 0.010648 Phosphatidylglycerol (15-methyl-hexadecanoyl, iso-C17) + 0.15452 L-phenylalanine + 0.0030965 Protoheme + 0.18435 L-proline + Protein biosynthesis + 0.0030965 Putrescine + 0.0030965 Pyridoxal 5-phosphate + 0.0030965 Ubiquinone-8 + 0.0030965 Riboflavin + RNA transcription + 0.17946 L-serine + 0.0030965 Siroheme + 0.0030965 sulfate + 0.0030965 Spermidine + 0.001885 minor teichoic acid (acetylgalactosamine glucose phosphate, n=30) + 0.0030965 5,6,7,8-Tetrahydrofolate + 0.0030965 Thiamine diphosphate + 0.21107 L-threonine + 0.047202 L-tryptophan + 0.12068 L-tyrosine + 0.025011 Undecaprenyl diphosphate + 0.090832 UTP + 0.35223 L-valine + 0.0030965 Zinc -> 0.025011 Peptidoglycan polymer (n-1 subunits) + 40 ADP + 0.0030965 apoprotein + Produced biomass + 0.0030965 Cobinamide + 0.0030965 5,6-Dimethylbenzimidazole + 40 H+ + 39.9969 phosphate + 0.48461 Diphosphate  (cytoplasm)